# Glycerolipid metabolism - Sulfuricaulis limicola
KEGG pathway slim00561
Organism: Sulfuricaulis limicola (Prokaryotes > Bacteria > other Gammaproteobacteria > Sulfuricaulis)
The steps and any description are KEGG's general ones. This genome's genes are matched to them by orthology.
Class: Metabolism > Lipid metabolism

## Reactions
* 1-Acyl-sn-glycerol 3-phosphate => Phosphatidate. Phosphatidate + CoA <=> 1-Acyl-sn-glycerol 3-phosphate + Acyl-CoA (R02241, EC 2.3.1.51). Catalysed by 1-acyl-sn-glycerol-3-phosphate acyltransferase: SCL_1935, SCL_2538.
* Glycerol => sn-Glycerol 3-phosphate. ATP + Glycerol <=> ADP + sn-Glycerol 3-phosphate (R00847, EC 2.7.1.30). Catalysed by glycerol kinase: SCL_2589.
* Acyl phosphate + sn-Glycerol 3-phosphate => 1-Acyl-sn-glycerol 3-phosphate. Acyl phosphate + sn-Glycerol 3-phosphate <=> 1-Acyl-sn-glycerol 3-phosphate + Orthophosphate (R12241, EC 2.3.1.275). Catalysed by acyl phosphate:glycerol-3-phosphate acyltransferase: SCL_0173.
* 1,2-Diacyl-sn-glycerol => Phosphatidate. ATP + 1,2-Diacyl-sn-glycerol <=> ADP + Phosphatidate (R02240, EC 2.7.1.107). Catalysed by diacylglycerol kinase (ATP): SCL_0145.
* D-Glycerate => 2-Phospho-D-glycerate. D-Glycerate + ATP <=> 2-Phospho-D-glycerate + ADP (R08572, EC 2.7.1.165). Catalysed by glycerate 2-kinase: SCL_0847.
* Acyl-[acyl-carrier protein] => Acyl phosphate. Acyl-[acyl-carrier protein] + Orthophosphate <=> Acyl phosphate + Acyl-carrier protein (R12240, EC 2.3.1.274). Catalysed by phosphate acyltransferase: SCL_1367.
